16S rRNA modification in Amycolatopsis mediterranei S699

Genome GCF_000220945.1 (Actinomycetota); 10 of 16 orthologous groups present.

- RsmA, 16S rRNA A1518 and A1519 N6-dimethyltransferase RsmA/KsgA/DIM1 (COG0030; EC 2.1.1.182): RAM_RS41530 (WP_013229977.1, 278 aa)
  adenosine(1518)/adenosine(1519) in 16S rRNA + 4 S-adenosyl-L-methionine = N(6)-dimethyladenosine(1518)/N(6)-dimethyladenosine(1519) in 16S rRNA + 4 S-adenosyl-L-homocysteine + 4 H(+)
- RsmB, 16S rRNA C967 or C1407 C5-methylase, RsmB/RsmF family (COG0144; EC 2.1.1.176): RAM_RS13935 (WP_013224633.1, 474 aa)
  cytidine(967) in 16S rRNA + S-adenosyl-L-methionine = 5-methylcytidine(967) in 16S rRNA + S-adenosyl-L-homocysteine + H(+)
- RsmD, 16S rRNA G966 N2-methylase RsmD (COG0742; EC 2.1.1.171): RAM_RS09025 (WP_014466716.1, 186 aa)
  guanosine(966) in 16S rRNA + S-adenosyl-L-methionine = N(2)-methylguanosine(966) in 16S rRNA + S-adenosyl-L-homocysteine + H(+)
- RsmE, 16S rRNA U1498 N3-methylase RsmE (COG1385; EC 2.1.1.193): RAM_RS33320 (WP_014467503.1, 250 aa)
  uridine(1498) in 16S rRNA + S-adenosyl-L-methionine = N(3)-methyluridine(1498) in 16S rRNA + S-adenosyl-L-homocysteine + H(+)
- RsmG, 16S rRNA G527 N7-methylase RsmG (COG0357; EC 2.1.1.170): RAM_RS47125 (WP_013231065.1, 227 aa)
  guanosine(527) in 16S rRNA + S-adenosyl-L-methionine = N(7)-methylguanosine(527) in 16S rRNA + S-adenosyl-L-homocysteine
- RmsH, 16S rRNA C1402 N4-methylase RsmH (COG0275; EC 2.1.1.199): RAM_RS31480 (WP_013228045.1, 317 aa)
  cytidine(1402) in 16S rRNA + S-adenosyl-L-methionine = N(4)-methylcytidine(1402) in 16S rRNA + S-adenosyl-L-homocysteine + H(+)
- RsmI, 16S rRNA C1402 (ribose-2'-O) methylase RsmI (COG0313; EC 2.1.1.198): RAM_RS41585 (WP_013229988.1, 278 aa)
  cytidine(1402) in 16S rRNA + S-adenosyl-L-methionine = 2'-O-methylcytidine(1402) in 16S rRNA + S-adenosyl-L-homocysteine + H(+)
- RimM, 16S rRNA maturation factor RimM (COG0806): RAM_RS09885 (WP_013223850.1, 170 aa)
- RsuA, 16S rRNA U516 or 23S rRNA U2605 pseudouridylate synthase RsuA (COG1187; EC 5.4.99.19): RAM_RS30205 (WP_013227800.1, 250 aa)
  uridine(516) in 16S rRNA = pseudouridine(516) in 16S rRNA
- YbeY, 16S rRNA maturation RNase YbeY (COG0319): RAM_RS33305 (WP_013228399.1, 190 aa)
Not found in this genome: RsmC (COG2813), IMP4 (COG2136), Nop10 (COG2260), Tsr3 (COG2042), GAR1 (COG3277), RlmE (COG0293)
